Ergothioneine biosynthesis in Streptomyces zhaozhouensis

Class: Amino-acid biosynthesis. Proteins placed by automatic annotation (unreviewed entries).

Member: glutamate--cysteine ligase (EC 6.3.2.2). Genes: egtA (SAMN06297387_11178, A0A286DY22)
  L-cysteine + L-glutamate + ATP = gamma-L-glutamyl-L-cysteine + ADP + phosphate + H(+) [RHEA:13285]
Member: gamma-glutamyl hercynylcysteine S-oxide synthase (EC 1.14.99.50). Genes: egtB (SAMN06297387_11177, A0A286DXY9)
  gamma-L-glutamyl-L-cysteine + hercynine + O2 = gamma-L-glutamyl-hercynylcysteine S-oxide + H2O [RHEA:42672]
Member: gamma-glutamyl hercynylcysteine S-oxide hydrolase (EC 3.5.1.118). Genes: egtC (SAMN06297387_11176, A0A286DXY4)
  gamma-L-glutamyl-hercynylcysteine S-oxide + H2O = S-(hercyn-2-yl)-L-cysteine S-oxide + L-glutamate [RHEA:42684]
